A KEGG organism pathway
Organism: Apaloderma vittatum (bar-tailed trogon) (Eukaryotes > Animals > Birds > other Telluraves)
Derived from the reference map by orthology, which does not show that the pathway is active here.
Only part of this genome's gene assignments is listed here.

[Interactions and regulation (reference wiring, genes placed by orthology)]
* Key: -> activation, -| inhibition, => induced expression, =| repressed expression, --- binding, -+- dissociation, ..> indirect effect, -/- lost interaction, ... state change.
* TRH -> TRHR/104280543 [TRHR]
* TRHR/104280543 [TRHR] -> GNA11 group (GNA11, GNA14, GNB1, GNB3, GNB5, GNG2, GNG4, GNG5, GNG10, GNG12, GNG13, GNGT2, 104268986 [GNAQ], 104274079 [GNB4])
* GNA11 group -> PLCB2/PLCB1/PLCB4
* SST -> SSTR2 group (SSTR2, SSTR3, SSTR5, 104268462 [SSTR1], 104279840 [SSTR4])
* SSTR2 group -> GNAO1 group (GNAO1, GNB1, GNB3, GNB5, GNG2, GNG4, GNG5, GNG10, GNG12, GNG13, GNGT2, 104268582 [GNAI], 104272228 [GNAI], 104274079 [GNB4])
* GNAO1 group -| ADCY5 group (ADCY5, ADCY8, ADCY9, 104269827 [ADCY7])
* ADCY5 group -> 3',5'-Cyclic AMP
* 3',5'-Cyclic AMP -> 104272387 [PKA]
* GNRH1 -> GNRHR
* GNRHR -> GNA11 group; GNB1 group (GNB1, GNB3, GNB5, GNG2, GNG4, GNG5, GNG10, GNG12, GNG13, GNGT2, 104274079 [GNB4])
* GNB1 group -> ADCY5 group
* UCN3 -> CRHR2/104271740 [CRHR1]
* CRHR2/104271740 [CRHR1] -> GNA11 group; GNAO1 group; GNB1 group
* GHRHR -> GNB1 group
* NPPC/104281112 [NPPC] -> NPR2
* NPR2 -> 3',5'-Cyclic GMP
* 3',5'-Cyclic GMP -> PRKG1
* L-Noradrenaline/L-Adrenaline -> ADRA1A/104272360 [ADRA1B]/104269086 [ADRA1D]; ADRA2A/ADRA2C; ADRB3/104279584 [ADRB1]
* ADRB3/104279584 [ADRB1] -> GNB1 group; GNAO1 group
* ADRA2A/ADRA2C -> GNAO1 group
* ADRA1A/104272360 [ADRA1B]/104269086 [ADRA1D] -> GNA11 group
* PRLH -> PRLHR/104278202 [PRLHR]
* PRLHR/104278202 [PRLHR] -> GNA11 group; GNAO1 group
* 104267098 [HCRTR2] -> GNA11 group; GNB1 group
* AGT -> AGTR1; AGTR2
* AGTR2 -> GNAO1 group
* GNAO1 group -> NOS1
* AGTR1 -> GNA11 group
* Dopamine -> DRD1/DRD5/104273870 [DRD5]; DRD2/DRD3/DRD4; the complex of DRD1 + DRD2
* DRD2/DRD3/DRD4 -> GNAO1 group
* DRD1/DRD5/104273870 [DRD5] -> GNB1 group
* DRD1 -> GNA11 group
* DRD1 --- DRD2
* PMCH -> MCHR1
* MCHR1 -> GNA11 group; GNAO1 group
* 104279166 [OXT] -> OXTR
* OXTR -> GNA11 group
* 104280662 [AVPR1B] -> GNB1 group
* 104274444 [AVPR2] -> GNA11 group
* IGF1 -> IGF1R
* IGF1R -> 104269958 [IRS2]
* 104269958 [IRS2] -> PIK3CA group (PIK3CA, PIK3CB, PIK3CD, PIK3R1, PIK3R3, 104273204 [PIK3R1_2_3])
* GCG -> 104272317 [GCGR]
* 104272317 [GCGR] -> GNB1 group; GNA11 group
* PENK -> OPRD1 group (OPRD1, OPRK1, OPRM1, OPRL1)
* OPRD1 group -> GNA11 group; GNAO1 group
* TSHB/CGA -> TSHR
* TSHR -> GNB1 group; GNA11 group
* 104279308 [GH] -> GHR
* GHR -> JAK2
* beta-Endorphin -> OPRD1 group
* IAPP -> CALCR/RAMP1/RAMP3
* CALCR/RAMP1/RAMP3 -> GNB1 group
* GHRL -> GHSR/104276063 [GHSR]
* GHSR/104276063 [GHSR] -> GNB1 group; GNA11 group
* CGA -> 104267554 [LHCGR]
* 104267554 [LHCGR] -> GNB1 group; GNA11 group
* alpha-Melanotropin/beta-Melanotropin/gamma-Melanotropin -> MC2R group (MC2R, MC3R, MC4R, MC5R)
* MC2R group -> GNB1 group; GNAO1 group; GNA11 group
* Corticotropin -> MC2R group
* 3',5'-Cyclic AMP -> RAPGEF4
* 104277579 [GUCA2] -> GUCY2C
* GUCY2C -> 3',5'-Cyclic GMP
* CCK -> CCKAR
* CCKAR -> GNA11 group; GNA12 group (GNA12, GNA13, GNB1, GNB3, GNB5, GNG2, GNG4, GNG5, GNG10, GNG12, GNG13, GNGT2, 104274079 [GNB4])
* GNA12 group -> RHOA
* PRL -> PRLR
* PRLR -> JAK2
* Triiodothyronine -> 104277105 [THRB]
* 104269140 [VIP] -> VIPR1 group (VIPR1, VIPR2, 104274512 [VIPR1], 104278445 [VIPR1])
* VIPR1 group -> GNB1 group; GNAO1 group; GNA11 group
* Glucagon-like peptide 1 -> GLP1R
* GLP1R -> GNB1 group; GNA11 group
* 104277589 [CALC] -> CALCR
* CALCR -> GNB1 group; GNAO1 group; GNA11 group
* Triiodothyronine -> ITGAV/ITGB3
* ITGAV/ITGB3 -> PLCB2/PLCB1/PLCB4; 104274812 [SRC]
* Thyroxine -> ITGAV/ITGB3
* Calcitonin gene-related peptide 1/Calcitonin gene-related peptide 2 -> CALCR
* Estradiol-17beta -> ESR2; GPER1
* GPER1 -> GNB1 group
* ESR2 -> 104274812 [SRC]
* 104274812 [SRC] -> PIK3CA group
* SMAD1/SMAD9/104277284 [SMAD5] -> SMAD4
* PTH -> PTH1R/104278655 [PTH1R]
* PTH1R/104278655 [PTH1R] -> GNA11 group; GNB1 group
* PTHLH -> PTH1R/104278655 [PTH1R]
* 104267448 [ADIPOQ] -> ADIPOR2
* ADIPOR2 -> APPL1
* LEPR -> JAK2

[Genes]
* PIK3CA (104273350): phosphatidylinositol-4,5-bisphosphate 3-kinase catalytic subunit alpha/beta/delta [K00922; EC 2.7.1.153]
* PIK3CB (104276961): phosphatidylinositol-4,5-bisphosphate 3-kinase catalytic subunit alpha/beta/delta [K00922; EC 2.7.1.153]
* PIK3CD (104281480): phosphatidylinositol-4,5-bisphosphate 3-kinase catalytic subunit alpha/beta/delta [K00922; EC 2.7.1.153]
* DIO1 (104269864): type I thyroxine 5'-deiodinase [K01562; EC 1.21.99.4]
* PIK3R1 (104271453): phosphoinositide-3-kinase regulatory subunit alpha/beta/delta [K02649]
* 104273204: phosphoinositide-3-kinase regulatory subunit alpha/beta/delta [K02649]
* PIK3R3 (104277649): phosphoinositide-3-kinase regulatory subunit alpha/beta/delta [K02649]
* ADRA1A (104278133): alpha-1A adrenergic receptor [K04135]
* 104272360: alpha-1B adrenergic receptor-like [K04136]
* 104269086: alpha-1D adrenergic receptor-like [K04137]
* ADRA2A (104275633): alpha-2A adrenergic receptor [K04138]
* ADRA2C (104280412): alpha-2C adrenergic receptor [K04140]
* 104279584: LOW QUALITY PROTEIN: beta-1 adrenergic receptor-like [K04141]
* ADRB3 (104280911): beta-3 adrenergic receptor [K04142]
* DRD1 (104277852): D(1A) dopamine receptor [K04144]
* DRD2 (104276636): D(2) dopamine receptor isoform X1 [K04145]
* DRD3 (104275531): D(3) dopamine receptor [K04146]
* DRD4 (104272268): D(4) dopamine receptor [K04147]
* AGTR1 (104268662): type-1 angiotensin II receptor [K04166]
* AGTR2 (104271257): type-2 angiotensin II receptor [K04167]
* CCKAR (104268474): cholecystokinin receptor type A [K04194]
* MC2R (104270590): adrenocorticotropic hormone receptor [K04200]
* MC3R (104275298): melanocortin receptor 3 [K04201]
* MC4R (104277871): melanocortin receptor 4 [K04202]
* MC5R (104275036): melanocortin receptor 5 [K04203]
* OPRD1 (104279626): LOW QUALITY PROTEIN: delta-type opioid receptor [K04213]
* OPRK1 (104274630): kappa-type opioid receptor [K04214]
* OPRM1 (104281391): mu-type opioid receptor [K04215]
* OPRL1 (104270244): nociceptin receptor [K04216]
* 104268462: somatostatin receptor type 1 [K04217]
* SSTR2 (104277711): somatostatin receptor type 2 [K04218]
* SSTR3 (104269755): somatostatin receptor type 3 [K04219]
* 104279840: somatostatin receptor type 4-like [K04220]
* SSTR5 (104270442): somatostatin receptor type 5 [K04221]
* 104280662: LOW QUALITY PROTEIN: vasopressin V1b receptor-like [K04227]
* 104274444: [Arg8]-vasotocin receptor-like [K04228]
* OXTR (104272940): oxytocin receptor [K04229]
* 104267098: orexin receptor type 2-like [K04239]
* GPER1 (104270467): G-protein coupled estrogen receptor 1 [K04246]
* 104267554: lutropin-choriogonadotropic hormone receptor [K04248]
* TSHR (104276365): thyrotropin receptor [K04249]
* GNRHR (104273099): gonadotropin-releasing hormone receptor [K04280]
* TRHR (104274280): thyrotropin-releasing hormone receptor [K04282]
* 104280543: LOW QUALITY PROTEIN: thyrotropin-releasing hormone receptor-like [K04282]
* 104276063: LOW QUALITY PROTEIN: growth hormone secretagogue receptor type 1-like [K04284]
* GHSR (104276233): growth hormone secretagogue receptor type 1 [K04284]
* PRLHR (104271456): prolactin-releasing peptide receptor [K04314]
* 104278202: prolactin-releasing peptide receptor-like [K04314]
* MCHR1 (104278077): melanin-concentrating hormone receptor 1 [K04320]
* 104272387: cAMP-dependent protein kinase catalytic subunit beta [K04345; EC 2.7.11.11]
* GNA12 (104269513): LOW QUALITY PROTEIN: guanine nucleotide-binding protein subunit alpha-12 [K04346]
* GNG12 (104270838): guanine nucleotide-binding protein G(I)/G(S)/G(O) subunit gamma-12 [K04347]
* RAPGEF4 (104278781): Rap guanine nucleotide exchange factor 4 [K04351]
* JAK2 (104271630): tyrosine-protein kinase JAK2 [K04447; EC 2.7.10.2]
* SMAD4 (104274580): mothers against decapentaplegic homolog 4 [K04501]
* RHOA (104269222): transforming protein RhoA [K04513]
* INS (104279700): insulin [K04526]
* GNAO1 (104279067): guanine nucleotide-binding protein G(o) subunit alpha [K04534]
* GNB1 (104272475): guanine nucleotide-binding protein G(I)\/G(S)\/G(T) subunit beta-1 [K04536]
* 104274079: guanine nucleotide-binding protein subunit beta-4 isoform X1 [K04538]
* GNB5 (104268408): guanine nucleotide-binding protein subunit beta-5 [K04539]
* GNG4 (104266975): guanine nucleotide-binding protein G(I)/G(S)/G(O) subunit gamma-4 [K04541]
* GNG5 (104269743): guanine nucleotide-binding protein G(I)\/G(S)\/G(O) subunit gamma-5 [K04542]
* GNG10 (104276392): guanine nucleotide-binding protein G(I)/G(S)/G(O) subunit gamma-10 [K04545]
* GNG13 (104281497): guanine nucleotide-binding protein G(I)/G(S)/G(O) subunit gamma-13 [K04547]
* GNGT2 (104270362): guanine nucleotide-binding protein G(I)/G(S)/G(O) subunit gamma-T2 [K04549]
* CALCR (104279268): calcitonin receptor [K04576]
* 104271740: corticotropin-releasing factor receptor 1 [K04578]
* CRHR2 (104279714): corticotropin-releasing factor receptor 2 [K04579]
* GLP1R (104273437): glucagon-like peptide 1 receptor [K04581]
* 104272317: LOW QUALITY PROTEIN: glucagon receptor-like [K04583]
* GHRHR (104267068): growth hormone-releasing hormone receptor [K04584]
* PTH1R (104270432): parathyroid hormone/parathyroid hormone-related peptide receptor [K04585]
* 104278655: parathyroid hormone\/parathyroid hormone-related peptide receptor-like [K04585]
* VIPR1 (104272529): vasoactive intestinal polypeptide receptor 1 [K04589]
* 104274512: vasoactive intestinal polypeptide receptor 1-like [K04589]
* 104278445: vasoactive intestinal polypeptide receptor 1-like [K04589]
* VIPR2 (104274890): vasoactive intestinal polypeptide receptor 2 [K04590]
* 104268582: guanine nucleotide-binding protein G(i) subunit alpha-1 [K04630]
* 104272228: guanine nucleotide-binding protein G(k) subunit alpha-like [K04630]
* 104268986: guanine nucleotide-binding protein G(q) subunit alpha [K04634]
* GNA11 (104270213): guanine nucleotide-binding protein subunit alpha-11 isoform X1 [K04635]
* GNA14 (104270391): guanine nucleotide-binding protein subunit alpha-14 [K04636]
* GNA13 (104277477): guanine nucleotide-binding protein subunit alpha-13 [K04639]
* BMPR1A (104278488): bone morphogenetic protein receptor type-1A [K04673; EC 2.7.11.30]
* 104278976: activin receptor type-1 [K04675; EC 2.7.11.30]
* SMAD1 (104274746): mothers against decapentaplegic homolog 1 [K04676]
* LEPR (104276383): leptin receptor [K05062]
* GHR (104274023): growth hormone receptor [K05080]
* PRLR (104278168): prolactin receptor [K05081]
* IGF1R (104273657): insulin-like growth factor 1 receptor [K05087; EC 2.7.10.1]
* CCK (104269550): cholecystokinin [K05226]
* PMCH (104280959): pro-MCH [K05229]
* SST (104278196): somatostatin [K05237]
* 104279166: oxytocin-neurophysin 1 [K05243]
* FSHB (104272002): follitropin subunit beta [K05250]
* TSHB (104275048): thyrotropin subunit beta [K05251]
* GNRH1 (104278249): progonadoliberin-1 [K05252]
* TRH (104269359): thyrotropin releasing hormone [K05253]
* GHRL (104278794): LOW QUALITY PROTEIN: appetite-regulating hormone [K05254]
* UCN3 (104270856): LOW QUALITY PROTEIN: urocortin-3 [K05257]
* GIP (104267373): gastric inhibitory polypeptide [K05258]
* GCG (104268571): glucagon [K05259]
* PTH (104277689): parathyroid hormone [K05261]
* 104269140: vasoactive intestinal peptide [K05264]
* PRLH (104279149): prolactin-releasing peptide [K05269]
* 104279308: growth hormone [K05438]
* PRL (104272504): prolactin [K05439]
* IGF1 (104277162): insulin-like growth factor I [K05459]
* 104274812: tyrosine-protein kinase Src [K05704; EC 2.7.10.2]
* 104273870: D(1) dopamine receptor-like [K05840]
* DRD5 (104279304): D(1B) dopamine receptor [K05840]
* PLCB2 (104273405): 1-phosphatidylinositol 4,5-bisphosphate phosphodiesterase beta-2 [K05858; EC 3.1.4.11]
* PLCB1 (104277566): 1-phosphatidylinositol 4,5-bisphosphate phosphodiesterase beta-1 [K05858; EC 3.1.4.11]
* PLCB4 (104280343): 1-phosphatidylinositol 4,5-bisphosphate phosphodiesterase beta-4 isoform X1 [K05858; EC 3.1.4.11]
* ITGAV (104273013): integrin alpha-V [K06487]
* ITGB3 (104277723): integrin beta-3 [K06493]
* 104275180: thrombopoietin [K06854]
* 104269958: insulin receptor substrate 2 [K07187]
* 104267448: adiponectin [K07296]
* ADIPOR2 (104276971): adiponectin receptor [K07297]
* PRKG1 (104276570): cGMP-dependent protein kinase 1 [K07376; EC 2.7.11.12]
* GNB3 (104268961): guanine nucleotide-binding protein G(I)\/G(S)\/G(T) subunit beta-3 isoform X1 [K07825]
* GNG2 (104280123): guanine nucleotide-binding protein G(I)\/G(S)\/G(O) subunit gamma-2 [K07826]
* IAPP (104270269): islet amyloid polypeptide [K08039]
* ADCY5 (104270788): adenylate cyclase type 5 [K08045; EC 4.6.1.1]
* 104269827: adenylate cyclase type 7-like [K08047; EC 4.6.1.1]
* ADCY8 (104279107): adenylate cyclase type 8 [K08048; EC 4.6.1.1]
* ADCY9 (104273239): adenylate cyclase type 9 [K08049; EC 4.6.1.1]
* SLC16A10 (104272159): MFS transporter, MCT family, solute carrier family 16 (monocarboxylic acid transporters), member 10 [K08187]
* SLC16A2 (104271012): MFS transporter, MCT family, solute carrier family 16 (monocarboxylic acid transporters), member 2 [K08231]
* 104277105: thyroid hormone receptor beta isoform X1 [K08362]
* RAMP1 (104272277): receptor activity-modifying protein 1 [K08447]
* RAMP3 (104275470): receptor activity-modifying protein 3 [K08449]
* CGA (104269628): glycoprotein hormones alpha chain [K08522]
* ESR2 (104277562): estrogen receptor beta [K08551]
* APPL1 (104268548): DCC-interacting protein 13 alpha [K08733]
* 104268425: solute carrier organic anion transporter family, member 1C [K08747]
* SLCO1C1 (104278798): solute carrier organic anion transporter family, member 1C [K08747]
* AGT (104275708): angiotensinogen [K09821]
* GUCY2C (104275127): heat-stable enterotoxin receptor [K12320; EC 4.6.1.2]
* NPR2 (104271367): atrial natriuretic peptide receptor 2 [K12324; EC 4.6.1.2]
* 104277589: calcitonin [K12332]
* 104277085: natriuretic peptides A-like [K12334]
* NPPC (104279530): C-type natriuretic peptide [K12336]
* 104281112: C-type natriuretic peptide 2-like [K12336]
* NOS1 (104270931): nitric-oxide synthase, brain [K13240; EC 1.14.13.39]
* BMPR1B (104269020): bone morphogenetic protein receptor type-1B [K13578; EC 2.7.11.30]
* SLC40A1 (104276497): solute carrier family 40 (iron-regulated transporter), member 1 [K14685]
* HEPH (104267841): hephaestin [K14735; EC 1.16.3.1]
* 104278505: hephaestin [K14735; EC 1.16.3.1]
* 104277284: mothers against decapentaplegic homolog 5 [K16790]
* SMAD9 (104277016): mothers against decapentaplegic homolog 9 [K16791]
* DIO2 (104274342): type II thyroxine 5'-deiodinase [K17904; EC 1.21.99.4]
* PENK (104270761): proenkephalin-A [K18832]
* PTHLH (104269415): parathyroid hormone-related hormone [K22608]
* 104277579: guanylate cyclase activator 2 [K25556]

This pathway is Hormone signaling - Apaloderma vittatum (bar-tailed trogon).
KEGG pathway avit04081
Class: Environmental Information Processing > Signaling molecules and interaction
